Tricarboxylic acid cycle in Pelagivirga sediminicola

Class: Carbohydrate metabolism. Proteins placed by automatic annotation (unreviewed entries).

Sub-pathway: isocitrate from oxaloacetate
Step 1 of 2: citrate synthase (unknown stereospecificity) (EC 2.3.3.16); citrate (Si)-synthase (EC 2.3.3.1). Genes: gltA (DC366_02215, A0A2T7GBI6)
  oxaloacetate + acetyl-CoA + H2O = citrate + CoA + H(+) [RHEA:16845]
Step 2 of 2: aconitate hydratase (EC 4.2.1.3); 2-methylisocitrate dehydratase (EC 4.2.1.99). Genes: acnA (DC366_11810, A0A2T7G5T9)
  citrate = D-threo-isocitrate [RHEA:10336]
  (2S,3R)-3-hydroxybutane-1,2,3-tricarboxylate = 2-methyl-cis-aconitate + H2O [RHEA:17941]

Sub-pathway: succinate from succinyl-CoA (ligase route)
Step 1 of 1: succinate--CoA ligase (ADP-forming) (EC 6.2.1.5); succinate--CoA ligase (GDP-forming) (EC 6.2.1.4). Genes: sucD (DC366_14615, A0A2T7G4K6), sucD (DC366_00390, A0A2T7GAP9)
  succinate + ATP + CoA = succinyl-CoA + ADP + phosphate [RHEA:17661]
  GTP + succinate + CoA = succinyl-CoA + GDP + phosphate [RHEA:22120]
Step 1 of 1: succinate--CoA ligase (ADP-forming) (EC 6.2.1.5); succinate--CoA ligase (GDP-forming) (EC 6.2.1.4); malate--CoA ligase (EC 6.2.1.9). Genes: sucC (DC366_14610, A0A2T7G4J7), sucC (DC366_00395, A0A2T7GAM6)
  succinate + ATP + CoA = succinyl-CoA + ADP + phosphate [RHEA:17661]
  GTP + succinate + CoA = succinyl-CoA + GDP + phosphate [RHEA:22120]
  (S)-malate + ATP + CoA = (S)-malyl-CoA + ADP + phosphate [RHEA:26193]

Sub-pathway: fumarate from succinate (eukaryal route)
Step 1 of 1: succinate dehydrogenase (EC 1.3.5.1). Genes: DC366_10690 (A0A2T7G6R1), DC366_10680 (A0A2T7G6R4)
  a quinone + succinate = fumarate + a quinol [RHEA:40523]

Sub-pathway: (S)-malate from fumarate
Step 1 of 1: fumarate hydratase (EC 4.2.1.2). Genes: fumC (DC366_15135, A0A2T7G486)
  (S)-malate = fumarate + H2O [RHEA:12460]

Not placed at a step:
Other members. Genes: sdhD (DC366_10675, A0A2T7G6R9)
